Organism: Christensenella minuta. Proteins placed by automatic annotation (unreviewed entries).

Sub-pathway: malonyl-CoA from acetyl-CoA
Step 1 of 1: biotin carboxylase (EC 6.3.4.14). Genes: HMPREF3293_02611 (A0A136Q1H7)
  N(6)-biotinyl-L-lysyl-[protein] + hydrogencarbonate + ATP = N(6)-carboxybiotinyl-L-lysyl-[protein] + ADP + phosphate + H(+) [RHEA:13501]
Step 1 of 1: acetyl-CoA carboxytransferase (EC 2.1.3.15). Genes: accA (HMPREF3293_02609, A0A136Q1G9), accD (HMPREF3293_02610, A0A136Q1H6)
  N(6)-carboxybiotinyl-L-lysyl-[protein] + acetyl-CoA = N(6)-biotinyl-L-lysyl-[protein] + malonyl-CoA [RHEA:54728]

Pathway: malonyl-CoA biosynthesis (lipid metabolism) in Christensenella minuta.
